A KEGG organism pathway
Organism: Enterobacter soli (Prokaryotes > Bacteria > Enterobacteria > Enterobacter)
The steps and any description are KEGG's general ones. This genome's genes are matched to them by orthology.

Reaction sequence 1:
Step 1: Pyruvate + Thiamin diphosphate => 2-(alpha-Hydroxyethyl)thiamine diphosphate. Pyruvate + Thiamin diphosphate <=> 2-(alpha-Hydroxyethyl)thiamine diphosphate + CO2 (R00014, EC 1.2.4.1). Catalysed by pyruvate dehydrogenase E1 component: Entas_0714.
Step 2: 2-(alpha-Hydroxyethyl)thiamine diphosphate + Enzyme N6-(lipoyl)lysine <=> [Dihydrolipoyllysine-residue acetyltransferase] S-acetyldihydrolipoyllysine + Thiamin diphosphate (R03270, EC 1.2.4.1). Catalysed by pyruvate dehydrogenase E1 component: Entas_0714.
Step 3: [Dihydrolipoyllysine-residue acetyltransferase] S-acetyldihydrolipoyllysine <=> Acetyl-CoA + Enzyme N6-(dihydrolipoyl)lysine. Acetyl-CoA + Enzyme N6-(dihydrolipoyl)lysine <=> CoA + [Dihydrolipoyllysine-residue acetyltransferase] S-acetyldihydrolipoyllysine (R02569, EC 2.3.1.12). Catalysed by pyruvate dehydrogenase E2 component (dihydrolipoyllysine-residue acetyltransferase): Entas_0715.
Alternative to steps 1-3: Pyruvate => Acetyl-CoA. Pyruvate + CoA + NAD+ <=> Acetyl-CoA + CO2 + NADH + H+ (R00209, EC 1.2.1.104). Catalysed by pyruvate dehydrogenase E1 component: Entas_0714; dihydrolipoyl dehydrogenase: Entas_0716; pyruvate dehydrogenase E2 component (dihydrolipoyllysine-residue acetyltransferase): Entas_0715. Alternatively: 2 Reduced ferredoxin + Acetyl-CoA + CO2 + 2 H+ <=> 2 Oxidized ferredoxin + Pyruvate + CoA (R01196, EC 1.2.7.1). Catalysed by pyruvate-ferredoxin/flavodoxin oxidoreductase: Entas_2316. Alternatively: Pyruvate + CoA + Oxidized flavodoxin <=> Acetyl-CoA + CO2 + Reduced flavodoxin (R10866, EC 1.2.8.1). Catalysed by pyruvate-ferredoxin/flavodoxin oxidoreductase: Entas_2316.
Step 4: Enzyme N6-(dihydrolipoyl)lysine <=> Enzyme N6-(lipoyl)lysine. Enzyme N6-(dihydrolipoyl)lysine + NAD+ <=> Enzyme N6-(lipoyl)lysine + NADH + H+ (R07618, EC 1.8.1.4). Catalysed by dihydrolipoyl dehydrogenase: Entas_0716.

Reaction sequence 2:
Step 1: Acetyl-CoA <=> Acetyl phosphate. Acetyl-CoA + Orthophosphate <=> CoA + Acetyl phosphate (R00230, EC 2.3.1.8). Catalysed by phosphate acetyltransferase: Entas_3013.
Step 2: Acetyl phosphate <=> Acetate. ATP + Acetate <=> ADP + Acetyl phosphate (R00315, EC 2.7.2.1). Catalysed by acetate kinase: Entas_3012.

Reaction sequence 3:
Step 1: Phosphoenolpyruvate + CO2 => Oxaloacetate. Orthophosphate + Oxaloacetate <=> H2O + Phosphoenolpyruvate + CO2 (R00345, EC 4.1.1.31). Catalysed by phosphoenolpyruvate carboxylase: Entas_4317.
Step 2: Oxaloacetate <=> (S)-Malate. (S)-Malate + NAD+ <=> Oxaloacetate + NADH + H+ (R00342, EC 1.1.1.37). Catalysed by malate dehydrogenase: Entas_3923.

Further reactions:
(S)-Malate <=> Pyruvate + CO2. (S)-Malate + NADP+ <=> Pyruvate + CO2 + NADPH + H+ (R00216, EC 1.1.1.40). Catalysed by malate dehydrogenase (oxaloacetate-decarboxylating)(NADP+): Entas_3164.
Pyruvate <=> Phosphoenolpyruvate. ATP + Pyruvate + H2O <=> AMP + Phosphoenolpyruvate + Orthophosphate (R00199, EC 2.7.9.2). Catalysed by pyruvate, water dikinase: Entas_1764.
Phosphoenolpyruvate => Pyruvate. ATP + Pyruvate <=> ADP + Phosphoenolpyruvate (R00200, EC 2.7.1.40). Catalysed by pyruvate kinase: Entas_1786, Entas_2561.
Acetyl phosphate => Acetate. Acetyl phosphate + H2O <=> Acetate + Orthophosphate (R00317, EC 3.6.1.7). Catalysed by acylphosphatase: Entas_1473.
Acetyl-CoA + Formate <=> Pyruvate. Acetyl-CoA + Formate <=> CoA + Pyruvate (R00212, EC 2.3.1.54). Catalysed by formate C-acetyltransferase: Entas_1410, Entas_3789.
Acetate <=> Acetyl adenylate. ATP + Acetate <=> Diphosphate + Acetyl adenylate (R00316, EC 6.2.1.1). Catalysed by acetyl-CoA synthetase: Entas_0312.
Acetyl adenylate <=> Acetyl-CoA. Acetyl adenylate + CoA <=> AMP + Acetyl-CoA (R00236, EC 6.2.1.1). Catalysed by acetyl-CoA synthetase: Entas_0312.
Acetyl-CoA => Acetoacetyl-CoA. 2 Acetyl-CoA <=> CoA + Acetoacetyl-CoA (R00238, EC 2.3.1.9). Catalysed by acetyl-CoA C-acetyltransferase: Entas_3549.
Acetyl-CoA => (S)-Malate. (S)-Malate + CoA <=> Acetyl-CoA + H2O + Glyoxylate (R00472, EC 2.3.3.9). Catalysed by malate synthase: Entas_0240.
(S)-Malate <=> Pyruvate. (S)-Malate + NAD+ <=> Pyruvate + CO2 + NADH + H+ (R00214, EC 1.1.1.38). Catalysed by malate dehydrogenase (oxaloacetate-decarboxylating): Entas_2203, Entas_2268.
Pyruvate => Acetate. Pyruvate + Ubiquinone + H2O <=> Acetate + Ubiquinol + CO2 (R03145, EC 1.2.5.1). Catalysed by pyruvate dehydrogenase (quinone): Entas_1381.
Acetyl-CoA => Malonyl-CoA. ATP + Acetyl-CoA + HCO3- <=> ADP + Orthophosphate + Malonyl-CoA (R00742, EC 6.4.1.2). Catalysed by acetyl-CoA carboxylase, biotin carboxylase subunit: Entas_3947; acetyl-CoA carboxylase carboxyl transferase subunit alpha: Entas_0782; acetyl-CoA carboxylase carboxyl transferase subunit beta: Entas_3037; acetyl-CoA carboxylase biotin carboxyl carrier protein: Entas_3946.
Acetyl-CoA => alpha-Isopropylmalate. alpha-Isopropylmalate + CoA <=> Acetyl-CoA + 3-Methyl-2-oxobutanoic acid + H2O (R01213, EC 2.3.3.13). Catalysed by 2-isopropylmalate synthase: Entas_0676, Entas_3397.
Pyruvate <=> (R)-Lactate. (R)-Lactate + Quinone <=> Pyruvate + Hydroquinone (R11591, EC 1.1.5.12). Catalysed by D-lactate dehydrogenase (quinone): Entas_2895.
(R)-Lactate <=> Pyruvate. (R)-Lactate + NAD+ <=> Pyruvate + NADH + H+ (R00704, EC 1.1.1.28). Catalysed by D-lactate dehydrogenase (quinone): Entas_2895; D-lactate dehydrogenase: Entas_2017.
Oxaloacetate <=> Phosphoenolpyruvate. ATP + Oxaloacetate <=> ADP + Phosphoenolpyruvate + CO2 (R00341, EC 4.1.1.49). Catalysed by phosphoenolpyruvate carboxykinase (ATP): Entas_4098.
Phosphoenolpyruvate => Pyruvate. Nucleoside triphosphate + Pyruvate <=> NDP + Phosphoenolpyruvate (R02320, EC 2.7.1.40). Catalysed by pyruvate kinase: Entas_1786, Entas_2561.
(S)-Malate <=> Fumarate. (S)-Malate <=> Fumarate + H2O (R01082, EC 4.2.1.2). Catalysed by fumarate hydratase D: Entas_1793; fumarate hydratase, class I: Entas_1854, Entas_2766; fumarate hydratase, class II: Entas_1855.
Fumarate => Succinate. Quinone + Succinate <=> Hydroquinone + Fumarate (R02164, EC 1.3.5.1). Catalysed by succinate dehydrogenase flavoprotein subunit: Entas_0378; succinate dehydrogenase iron-sulfur subunit: Entas_0377; succinate dehydrogenase subunit C: Entas_0376; succinate dehydrogenase subunit D: Entas_0375.
(S)-Malate <=> Oxaloacetate. (S)-Malate + FAD <=> Oxaloacetate + FADH2 (R01257, EC 1.1.5.4). Catalysed by malate dehydrogenase (quinone): Entas_2958.
(S)-Lactate <=> Pyruvate. (S)-Lactate + NAD+ <=> Pyruvate + NADH + H+ (R00703, EC 1.1.1.27). Catalysed by L-lactate dehydrogenase: Entas_2149.
Ethanol <=> Acetaldehyde. Ethanol + NADP+ <=> Acetaldehyde + NADPH + H+ (R00746, EC 1.1.1.2). Catalysed by alcohol/geraniol dehydrogenase (NADP+): Entas_3903; alcohol dehydrogenase (NADP+): Entas_2199.
Acetaldehyde <=> Acetyl-CoA. Acetaldehyde + CoA + NAD+ <=> Acetyl-CoA + NADH + H+ (R00228, EC 1.2.1.10). Catalysed by acetaldehyde dehydrogenase / alcohol dehydrogenase: Entas_2409.
Acetaldehyde <=> Acetate. Acetaldehyde + NAD+ + H2O <=> Acetate + NADH + H+ (R00710, EC 1.2.1.3). Catalysed by aldehyde dehydrogenase (NAD+): Entas_0509.
Acetaldehyde <=> Acetate. Acetaldehyde + NADP+ + H2O <=> Acetate + NADPH + H+ (R00711, EC 1.2.1.-). Catalysed by aldehyde dehydrogenase: Entas_0152.
Ethanol <=> Acetaldehyde. Ethanol + NAD+ <=> Acetaldehyde + NADH + H+ (R00754, EC 1.1.1.1). Catalysed by alcohol dehydrogenase: Entas_4369; S-(hydroxymethyl)glutathione dehydrogenase / alcohol dehydrogenase: Entas_2094; acetaldehyde dehydrogenase / alcohol dehydrogenase: Entas_2409; alcohol dehydrogenase, propanol-preferring: Entas_2206; alcohol dehydrogenase: Entas_0151, Entas_4369.
(R)-S-Lactoylglutathione => (R)-Lactate. (R)-S-Lactoylglutathione + H2O <=> Glutathione + (R)-Lactate (R01736, EC 3.1.2.6). Catalysed by hydroxyacylglutathione hydrolase: Entas_0804, Entas_1434.
(R)-Lactaldehyde <=> Methylglyoxal. (R)-Lactaldehyde + NAD+ <=> Methylglyoxal + NADH + H+ (R02527, EC 1.1.1.79). Catalysed by glyoxylate/hydroxypyruvate reductase: Entas_1568.
Methylglyoxal => Pyruvate. Methylglyoxal + NAD+ + H2O <=> Pyruvate + NADH + H+ (R00203, EC 1.2.1.22). Catalysed by lactaldehyde dehydrogenase / glycolaldehyde dehydrogenase: Entas_2086.
(S)-Lactaldehyde => (S)-Lactate. (S)-Lactaldehyde + NAD+ + H2O <=> (S)-Lactate + NADH + H+ (R01446, EC 1.2.1.22). Catalysed by lactaldehyde dehydrogenase / glycolaldehyde dehydrogenase: Entas_2086.
(R)-S-Lactoylglutathione <=> Methylglyoxal. (R)-S-Lactoylglutathione <=> Glutathione + Methylglyoxal (R02530, EC 4.4.1.5). Catalysed by lactoylglutathione lyase: Entas_1816.

Other genes on the map:
Entas_0139: L-lactate dehydrogenase (cytochrome) [K29125; EC 1.1.5.15]
Entas_0190: Glyoxylate/hydroxypyruvate reductase B [K00090; EC 1.1.1.79, 1.1.1.81, 1.1.1.215]
Entas_2507: fumarylacetoacetate (FAA) hydrolase [K29029; EC 5.3.2.2]

This pathway is Pyruvate metabolism - Enterobacter soli.
KEGG pathway eas00620
Class: Metabolism > Carbohydrate metabolism

Modules complete in this genome:
Phosphate acetyltransferase-acetate kinase pathway, acetyl-CoA => acetate (M00579)
CAM (Crassulacean acid metabolism), dark (M00168)
Pyruvate oxidation, pyruvate => acetyl-CoA (M00307)
